Organism: Beta vulgaris subsp. vulgaris
Source: MapMan bin assignment (MapMan store resource 534)

Genes assigned to this bin (1):
- bv2_031490_pjkt

MapMan bin: Cell division > asymmetric cell division > polarity scaffold protein (POLAR)
Identifier: 13.8.6
Parent bin: Cell division > asymmetric cell division
